Organism: Kushneria indalinina DSM 14324. Proteins placed by automatic annotation (unreviewed entries).

Sub-pathway: isopentenyl diphosphate from 1-deoxy-D-xylulose 5-phosphate
Step 1 of 6: 1-deoxy-D-xylulose-5-phosphate reductoisomerase (EC 1.1.1.267). Genes: dxr (C8D72_2448, A0A3D9DTS5)
  2-C-methyl-D-erythritol 4-phosphate + NADP(+) = 1-deoxy-D-xylulose 5-phosphate + NADPH + H(+) [RHEA:13717]
Step 2 of 6: 2-C-methyl-D-erythritol 4-phosphate cytidylyltransferase (EC 2.7.7.60). Genes: ispD (C8D72_2628, A0A3D9DU50)
  2-C-methyl-D-erythritol 4-phosphate + CTP + H(+) = 4-CDP-2-C-methyl-D-erythritol + diphosphate [RHEA:13429]
Step 3 of 6: 4-(cytidine 5'-diphospho)-2-C-methyl-D-erythritol kinase (EC 2.7.1.148). Genes: ispE (C8D72_1280, A0A3D9E242)
  4-CDP-2-C-methyl-D-erythritol + ATP = 4-CDP-2-C-methyl-D-erythritol 2-phosphate + ADP + H(+) [RHEA:18437]
Step 4 of 6: 2-C-methyl-D-erythritol 2,4-cyclodiphosphate synthase (EC 4.6.1.12). Genes: ispF (C8D72_2629, A0A3D9DU10)
  4-CDP-2-C-methyl-D-erythritol 2-phosphate = 2-C-methyl-D-erythritol 2,4-cyclic diphosphate + CMP [RHEA:23864]
Step 5 of 6: (E)-4-hydroxy-3-methylbut-2-enyl-diphosphate synthase (flavodoxin) (EC 1.17.7.3). Genes: ispG (C8D72_3246, A0A3D9DRX0)
  (2E)-4-hydroxy-3-methylbut-2-enyl diphosphate + oxidized [flavodoxin] + H2O + 2 H(+) = 2-C-methyl-D-erythritol 2,4-cyclic diphosphate + reduced [flavodoxin] [RHEA:43604]
Step 6 of 6: 4-hydroxy-3-methylbut-2-enyl diphosphate reductase (EC 1.17.7.4). Genes: ispH (C8D72_1374, A0A3D9DVX7)
  dimethylallyl diphosphate + 2 oxidized [2Fe-2S]-[ferredoxin] + H2O = (2E)-4-hydroxy-3-methylbut-2-enyl diphosphate + 2 reduced [2Fe-2S]-[ferredoxin] + 2 H(+) [RHEA:24825]
  isopentenyl diphosphate + 2 oxidized [2Fe-2S]-[ferredoxin] + H2O = (2E)-4-hydroxy-3-methylbut-2-enyl diphosphate + 2 reduced [2Fe-2S]-[ferredoxin] + 2 H(+) [RHEA:24488]

Pathway: isopentenyl diphosphate biosynthesis via DXP pathway (isoprenoid biosynthesis) in Kushneria indalinina DSM 14324.
